Receptor: CD59
Organism: Callithrix jacchus

Ligands in cell-cell communication lists:
- C9: listed by ConnectomeDB2025; inferred from the human pair; PMID 16844690
- CD2: listed by ConnectomeDB2025; inferred from the human pair; PMID 1385156